EMBL GEMs Mesonia phycicola DSM 21425: Carbohydrates and related molecules
Organism: Mesonia phycicola DSM 21425
5 reactions and 2 genes.
The model file names no subsystems; reactions are grouped by the subsystem or pathway that their identifiers have in BiGG, VMH, KEGG or MetaCyc, so a group may be only a fragment of its pathway.

1. Arabinose reductase, EC 1.1.1.2, 1.1.1.21
   L-Arabinose + H+ + Nicotinamide adenine dinucleotide phosphate - reduced <-> Nicotinamide adenine dinucleotide phosphate + L Arabinitol  (cytosol)
   Genes: WP_073148325.1

2. FORAMD, EC 3.5.1.49
   H2O + Formamide -> Formate + Ammonium  (cytosol)

3. Inositol catabolic reactions  lumped
   ATP + 2-Inosose -> ADP + Dihydroxyacetone phosphate + 2 H+ + Malonate semialdehyde  (cytosol)

4. Methyl cis aconitase
   2-Methylcitrate <-> Methylisocitrate  (cytosol)

5. B phosphoglucomutase, EC 5.4.2.6
   Beta D glucose 6 phosphate <-> Beta D Glucose 1 phosphate  (cytosol)
   Genes: WP_073149764.1